PTPRC
Organism: Sus scrofa

Ligands in cell-cell communication lists:
CD22: listed by ConnectomeDB2025; inferred from the human pair; PMID 12115612, 7537381
LGALS1 (Galectin-1): listed by ConnectomeDB2025; inferred from the human pair; PMID 10369126
LGALS9: listed by ConnectomeDB2025; inferred from the human pair; PMID 30120235
MRC1: listed by ConnectomeDB2025; inferred from the human pair; PMID 10575006
SEMA4D: listed by ConnectomeDB2025; inferred from the human pair; PMID 8955171